Organism: Tarenaya hassleriana
Source: MapMan bin assignment (PLAZA 5.0)

Type-I prenyltransferase heterodimer (3):
THA.LOC104803670, THA.LOC104824271, THA.LOC104805397

Farnesyl-L-cysteine lyase (2):
THA.LOC104818420, THA.LOC104819345

MapMan bin: Protein modification > lipidation > Cys-linked prenylation
Identifier: 18.3.2
Parent bin: Protein modification > lipidation
Child terms with annotated genes: Protein modification > lipidation > Cys-linked prenylation > type-I protein prenyltransferase heterodimer (3); Protein modification > lipidation > Cys-linked prenylation > farnesyl-L-cysteine lyase (FLCY) (2)
